Biotin metabolism in Anaerococcus nagyae
Subsystem of 1755241.3 (emmamglass/ProbioticsAndWomensHealth), a genome-scale metabolic model of Anaerococcus nagyae. It holds 4 reactions and 5 genes.
The model file names no subsystems; reactions are grouped by the subsystem or pathway that their identifiers have in BiGG, VMH, KEGG or MetaCyc, so a group may be only a fragment of its pathway.
Gene identifiers with a prefix, such as wci:WS105_0555, appear to be sequence matches in KEGG and can belong to other species.

reaction | equation | compartment | EC | gene rule | PMID
rxn00792_c: Biotin:CoA ligase (AMP-forming) | BIOT + ATP → Biotinyl-5-AMP + PPi | cytosol | 6.2.1.11, 6.3.4.10, 6.3.4.11 | wci:WS105_0555 or mev:Metev_0528 or ruk:A4V00_01065 | -
rxn06864_c: Biotinyl-5'-AMP:apo-[carboxylase] ligase (AMP-forming) | Apo-[carboxylase] + Biotinyl-5-AMP ⇌ Holo-[carboxylase] + AMP + 2 H+ | cytosol | 6.3.4.10, 6.3.4.11, 6.3.4.15 | wci:WS105_0555 or mev:Metev_0528 or ruk:A4V00_01065 | -
rxn27779_c: 7,8-diaminonanoate transaminase | 8-Amino-7-oxononanoate + S-Adenosyl-L-methionine ⇌ S-Adenosyl-4-methylthio-2-oxobutanoate + 7-8-Diaminononanoate | cytosol | 2.6.1.62 | phar:NCTC13077_00370 | -
rxn27785_c: 7,8-Diaminononanoate:carbon-dioxide cyclo-ligase | 7-8-Diaminononanoate + ATP + CO2 → Dethiobiotin + ADP + Phosphate + 3 H+ | cytosol | 6.3.3.3 | phar:NCTC13077_00369 | -

Genes: phar:NCTC13077_00369, wci:WS105_0555, mev:Metev_0528, ruk:A4V00_01065, phar:NCTC13077_00370